FMN biosynthesis in Luteimonas viscosa

Class: Cofactor biosynthesis. Proteins placed by automatic annotation (unreviewed entries).

Sub-pathway: FMN from riboflavin (ATP route)
Step 1 of 1: riboflavin kinase (EC 2.7.1.26); FAD synthase (EC 2.7.7.2). Genes: FZO89_14935 (A0A5D4XG05)
  riboflavin + ATP = FMN + ADP + H(+) [RHEA:14357]
  FMN + ATP + H(+) = FAD + diphosphate [RHEA:17237]
